Exchange and demand reactions in Clostridium cellulosi
Subsystem of EMBL GEMs Clostridium cellulosi, a genome-scale metabolic model of Clostridium cellulosi. It holds 141 reactions.

Boundary reactions, extracellular space, both ways: D-Glucose; H2O; 2-Dehydro-D-gluconate; H+; 2-Phosphoglycolate; L-Leucine; 3-Methylbutanoic acid; L-Alanine; Chloride; L-alanine-D-glutamate-meso-2,6-diaminoheptanedioate-D-alanine; 5-Methylthio-D-ribose; L-Arabinose; Alpha-L-Arabinan (3 subunits); 4-Aminobutanoate; Acetaldehyde; Acetate; Phosphate; Riboflavin; Ammonium; Adenine; D-Alanyl-D-alanine; D-Alanine; L-Glutamine; Glycine; L-Arginine; Allantoin; Cys-Gly; Maltose; Amylose (n=300 repeat units, alpha-1,4-glc); N-Acetyl-D-glucosamine(anhydrous)N-Acetylmuramic acid; D Arabinose; Fe3+; L-Lysine; L-Aspartate; Arsenite; Arsenate; Potassium; L-Proline; Beta-Alanine; Methanol; Butyrate (n-C4:0); Benzoate; Calcium; 1,5-Diaminopentane; L-Citrulline; Magnesium; Mn2+; Co2+; Zinc; Formate; Oxalate; CO2; Cu2+; O2; L-Glutamate; Cytidine; Decanoate (n-C10:0); D-Lactate; D-Serine; D-Galacturonate; Ethanol; H2; Fe2+; Folate; Glycerophosphoglycerol; D-Galactose; Galactomannan(n=4 repeat units mannose, alpha-1,4 man); Galactomannan (n=600 repeat units mannose, alpha-1,4 man); Galactomannan(n=6 repeat units mannose, alpha-1,4 man); Galactitol; D-Gluconate; D-Glucuronate; Beta-1,3/1,4-glucan (Barley, n=6, Glc beta1->3,4 Glc); Beta-1,3/1,4-glucan (Barley, n=4, Glc beta1->3,4 Glc); Glycerol 3-phosphate; Glycolate; Glycogen (n=1500 repeat units) (glc alpha 1,4/6 glc); Glycerol; Guanosine; Guanine; Hydrogen sulfide; L-Histidine; 4-Hydroxyphenylacetate; Hypoxanthine; Hexanoate (n-C6:0); Indole 3 acetaldehyde; L-Idonate; L-Isoleucine; Alpha L Arabinan; Lactose; L-Lactate; Laminaribiose; Maltoheptaose; D-Mannose 1-phosphate; Two linked disacharide pentapeptide murein units (uncrosslinked, middle of chain); Two disacharide linked murein units, pentapeptide crosslinked tetrapeptide (A2pm->D-ala) (middle of chain); Two disacharide linked murein units, pentapeptide corsslinked tripeptide (A2pm->A2pm) (middle of chain); Three linked disacharide pentapeptide murein units (uncrosslinked, middle of chain); Three disacharide linked murein units (pentapeptide crosslinked tetrapeptide (A2pm->D-ala) tetrapeptide corsslinked tetrapeptide (A2pm->D-ala)) (middle of chain); Two disacharide linked murein units, tetrapeptide corsslinked tetrapeptide (A2pm->D-ala) (middle of chain); Three disacharide linked murein units (tetrapeptide crosslinked tetrapeptide (A2pm->D-ala) & tetrapeptide corsslinked tetrapeptide (A2pm->D-ala)) (middle of chain); Two linked disacharide pentapeptide and tetrapeptide murein units (uncrosslinked, middle of chain); Two linked disacharide tetrapeptide murein units (uncrosslinked, middle of chain); Two linked disacharide tetrapeptide and tripeptide murein units (uncrosslinked, middle of chain); Two linked disacharide pentapeptide and tripeptide murein units (uncrosslinked, middle of chain); Melibiose; L-Methionine; Undecaprenyl-diphospho-N-acetylmuramoyl-(N-acetylglucosamine)-L-ala-D-glu-meso-2,6-diaminopimeloyl-D-ala-D-ala; Undecaprenyl diphosphate; Nitrogen; Nitrite; Nitrate; Undecaprenyl diphosphate galactose-rhamnose-mannose-abequose-acetyl; Octanoate (n-C8:0); Phenylacetic acid; Propionate (n-C3:0); D-O-Phosphoserine; Putrescine; Pyruvate; Sulfate; L-Valine; Ribitol; Spermidine; Urea; D-Ribose; D-Sorbitol; Sulfur; Toluene; Trehalose; Undecaprenyl phosphate; Uracil; Xylan (12 backbone units, 3 glcur side chain); Xylan (4 backbone units, 1 glcur side chain); Xylan (8 backbone units, 2 glcur side chain); Xylotriose; D-Xylose; Xylobiose; L-Xylulose.

Boundary reactions, cytosol, leaves the system: 4-Hydroxy-benzyl alcohol; 5'-deoxyribose; 4-hydroxy-5-methyl-3(2H)-furanone.